Formaldehyde assimilation via RuMP pathway in Paenibacillus algicola

Class: One-carbon metabolism. Proteins placed by automatic annotation (unreviewed entries).

Sub-pathway: D-fructose 6-phosphate from D-ribulose 5-phosphate and formaldehyde
Step 1 of 2: 3-hexulose-6-phosphate synthase (EC 4.1.2.43). Genes: E6C60_2213 (A0A4P8XJV3)
  D-ribulose 5-phosphate + formaldehyde = D-arabino-hex-3-ulose 6-phosphate [RHEA:25201]
